Fatty Acid Degradation in Anoxybacillus tepidamans PS2
Subsystem of EMBL GEMs Anoxybacillus tepidamans PS2, a genome-scale metabolic model of Anoxybacillus tepidamans PS2. It holds 3 reactions and 8 genes.
The model file names no subsystems; reactions are grouped by the subsystem or pathway that their identifiers have in BiGG, VMH, KEGG or MetaCyc, so a group may be only a fragment of its pathway.

1. Acyl-CoA dehydrogenase (butanoyl-CoA), EC 1.3.99.2
   Crotonoyl-CoA + H+ + Nicotinamide adenine dinucleotide - reduced → Butanoyl-CoA + Nicotinamide adenine dinucleotide  (cytosol)
   Genes: WP_027408052.1 or WP_027408053.1 or WP_027409342.1 or WP_027410045.1 or WP_027410436.1

2. Acyl-CoA dehydrogenase (hexanoyl-CoA), EC 1.3.1.44
   H+ + Trans-Hex-2-enoyl-CoA + Nicotinamide adenine dinucleotide - reduced → Hexanoyl-CoA (n-C6:0CoA) + Nicotinamide adenine dinucleotide  (cytosol)
   Genes: WP_027408052.1 or WP_027408053.1

3. Fatty acid  CoA ligase  tetradecanoate
   ATP + Coenzyme A + Tetradecanoate (n-C14:0) → AMP + Diphosphate + Tetradecanoyl-CoA (n-C14:0CoA)  (cytosol)
   Genes: WP_027409009.1 or WP_027409535.1 or WP_027410435.1

Genes: WP_027408052.1, WP_027408053.1, WP_027409342.1, WP_027410045.1, WP_027410436.1, WP_027409009.1, WP_027409535.1, WP_027410435.1